One subsystem of 16bestgem Ectocarpus fasciculatus MALE, a genome-scale metabolic model of Ectocarpus fasciculatus: 6 reactions and 8 genes.

1. L-aspartate oxidase
   L-aspartate + dioxygen -> H+ + 2-iminosuccinate + hydrogen peroxide  (cytosol)
   Genes: E_fasciculatus_M_contig21_7019_1

2. quinolinate synthase
   2-iminosuccinate + glycerone phosphate -> quinolinate + 2 H2O + phosphate  (cytosol)
   Genes: E_fasciculatus_M_contig37_11600_1

3. Nicotinate-nucleotide:pyrophosphate phosphoribosyltransferase
   5-phospho-α-D-ribose 1-diphosphate + quinolinate + 2 H+ -> β-nicotinate D-ribonucleotide + diphosphate + CO2  (cytosol)
   Genes: (E_fasciculatus_M_contig12_2077_1) or (E_fasciculatus_M_contig36_11453_1)

4. nicotinate-nucleotide adenylyltransferase
   β-nicotinate D-ribonucleotide + ATP + H+ -> nicotinate adenine dinucleotide + diphosphate  (cytosol)
   Genes: (E_fasciculatus_M_contig3_9924_1) or (E_fasciculatus_M_contig327_10815_1) or (E_fasciculatus_M_contig29_9558_1)

5. Deamido-NAD+:L-glutamine amido-ligase (AMP-forming)
   ATP + nicotinate adenine dinucleotide + L-glutamine + H2O -> H+ + L-glutamate + AMP + diphosphate + NAD+  (cytosol)
   Genes: E_fasciculatus_M_contig18_5400_1

6. NAD+ synthase
   ammonium + ATP + nicotinate adenine dinucleotide -> H+ + AMP + diphosphate + NAD+  (cytosol)
   Genes: E_fasciculatus_M_contig18_5400_1

Genes: E_fasciculatus_M_contig21_7019_1, E_fasciculatus_M_contig18_5400_1, E_fasciculatus_M_contig3_9924_1, E_fasciculatus_M_contig327_10815_1, E_fasciculatus_M_contig29_9558_1, E_fasciculatus_M_contig37_11600_1, E_fasciculatus_M_contig12_2077_1, E_fasciculatus_M_contig36_11453_1

Subsystem: NAD de novo biosynthesis I (from aspartate)